UMP biosynthesis via salvage pathway in Dictyocaulus viviparus

Class: Pyrimidine metabolism. Proteins placed by automatic annotation (unreviewed entries).

Sub-pathway: UMP from uridine
Step 1 of 1: uridine/cytidine kinase (EC 2.7.1.48). Genes: DICVIV_05385 (A0A0D8XVD8)
  uridine + ATP = UMP + ADP + H(+) [RHEA:16825]
  cytidine + ATP = CMP + ADP + H(+) [RHEA:24674]
Step 1 of 1: uridine/cytidine kinase (EC 2.7.1.48). Genes: DICVIV_00018 (A0A0D8YA07)
  cytidine + ATP = CMP + ADP + H(+) [RHEA:24674]
  uridine + ATP = UMP + ADP + H(+) [RHEA:16825]
